Methane metabolism - Delftia acidovorans
KEGG pathway dac00680
Organism: Delftia acidovorans (Prokaryotes > Bacteria > Betaproteobacteria > Delftia)
Projected from a reference pathway through KEGG orthologs, so not all of it need apply to this organism.
Class: Metabolism > Energy metabolism

Methane is metabolized principally by methanotrophs and methanogens in the global carbon cycle. Methanotrophs consume methane as the only source of carbon, while methanogens produce methane as a metabolic byproduct. Methylotrophs, which are microorganisms that can obtain energy for growth by oxidizing one-carbon compounds, such as methanol and methane, are situated between methanotrophs and methanogens. Methanogens can obtain energy for growth by converting a limited number of substrates to methane under anaerobic conditions. Three types of methanogenic pathways are known: CO2 to methane, methanol to methane, and acetate to methane. Methanogens use 2-mercaptoethanesulfonate (CoM; coenzyme M) as the terminal methyl carrier in methanogenesis and have four enzymes for CoM biosynthesis. Coenzyme B-Coenzyme M heterodisulfide reductase (Hdr), requiring for the final reaction steps of methanogenic pathway, is divided into two types: cytoplasmic HdrABC in most methanogens and membrane-bound HdrED in Methanosarcina species. In methanotrophs and methyltrophs methane is oxidized to form formaldehyde, which is at the diverging point for further oxidation to CO2 for energy source and assimilation for biosynthesis. There are three pathways that convert formaldehyde to C2 or C3 compounds: serine pathway, ribulose monophosphate pathway, and xylulose monophosphate pathway. The first two pathways are found in prokaryotes and the third is found in yeast. As a special case of methylotrophs, various amines can be used as carbon sources in trimethylamine metabolism.

Serine biosynthesis, glycerate-3P => serine (module M00020, complete in this genome):
(1) 3-Phospho-D-glycerate => 3-Phosphonooxypyruvate. 3-Phospho-D-glycerate + NAD+ <=> 3-Phosphonooxypyruvate + NADH + H+ (R01513, EC 1.1.1.95). Catalysed by D-3-phosphoglycerate dehydrogenase / 2-oxoglutarate reductase: Daci_0347, Daci_1381, Daci_3541, Daci_4276, Daci_5796.
(2) 3-Phosphonooxypyruvate => O-Phospho-L-serine. O-Phospho-L-serine + 2-Oxoglutarate <=> 3-Phosphonooxypyruvate + L-Glutamate (R04173, EC 2.6.1.52). Catalysed by phosphoserine aminotransferase: Daci_4720.
(3) O-Phospho-L-serine => L-Serine. O-Phospho-L-serine + H2O <=> L-Serine + Orthophosphate (R00582, EC 3.1.3.3). Catalysed by phosphoserine phosphatase: Daci_2846.

Formaldehyde assimilation, serine pathway (module M00346, partly present):
(1) Glycine => L-Serine. 5,10-Methylenetetrahydrofolate + Glycine + H2O <=> Tetrahydrofolate + L-Serine (R00945, EC 2.1.2.1). Catalysed by glycine hydroxymethyltransferase: Daci_3707, Daci_3712, Daci_4955.
(2) L-Serine => Hydroxypyruvate. L-Serine + Glyoxylate <=> Hydroxypyruvate + Glycine (R00588, EC 2.6.1.45). Catalysed by alanine-glyoxylate transaminase / serine-glyoxylate transaminase / serine-pyruvate transaminase: Daci_3052.
(3) Hydroxypyruvate => D-Glycerate. Reaction R01388. No gene is listed for this step.
(4) D-Glycerate => 2-Phospho-D-glycerate. D-Glycerate + ATP <=> 2-Phospho-D-glycerate + ADP (R08572, EC 2.7.1.165). Catalysed by glycerate 2-kinase: Daci_2115.
(5) 2-Phospho-D-glycerate <=> Phosphoenolpyruvate. 2-Phospho-D-glycerate <=> Phosphoenolpyruvate + H2O (R00658, EC 4.2.1.11). Catalysed by enolase 1/2/3: Daci_3356, Daci_5108.
(6) Phosphoenolpyruvate => Oxaloacetate. Orthophosphate + Oxaloacetate <=> H2O + Phosphoenolpyruvate + CO2 (R00345, EC 4.1.1.31). Catalysed by phosphoenolpyruvate carboxylase: Daci_2233.
(7) Oxaloacetate => (S)-Malate. (S)-Malate + NAD+ <=> Oxaloacetate + NADH + H+ (R00342, EC 1.1.1.37). Catalysed by malate dehydrogenase: Daci_2429.
(8) (S)-Malate => L-Malyl-CoA. Reaction R01256. No gene is listed for this step.
(9) L-Malyl-CoA => Glyoxylate. Reaction R00473. No gene is listed for this step.
(10) Glyoxylate => Glycine. Reaction R00588 (Daci_3052), as in step 2 of module M00346.

Formaldehyde assimilation, xylulose monophosphate pathway (module M00344, partly present):
(1) Formaldehyde => Glycerone. Reaction R01440. No gene is listed for this step.
(2) Glycerone => Glycerone phosphate. Reaction R01011. No gene is listed for this step.
(3) Glycerone phosphate <=> D-Fructose 1,6-bisphosphate. D-Fructose 1,6-bisphosphate <=> Glycerone phosphate + D-Glyceraldehyde 3-phosphate (R01068, EC 4.1.2.13). Catalysed by fructose-bisphosphate aldolase, class II: Daci_0935.
(4) D-Fructose 1,6-bisphosphate => D-Fructose 6-phosphate. D-Fructose 1,6-bisphosphate + H2O <=> D-Fructose 6-phosphate + Orthophosphate (R00762, EC 3.1.3.11). Catalysed by fructose-1,6-bisphosphatase I: Daci_3263.

Further reactions:
  Acetate <=> Acetyl phosphate. ATP + Acetate <=> ADP + Acetyl phosphate (R00315, EC 2.7.2.1). Catalysed by acetate kinase: Daci_0754.
  Acetyl phosphate <=> Acetyl-CoA. Acetyl-CoA + Orthophosphate <=> CoA + Acetyl phosphate (R00230, EC 2.3.1.8). Catalysed by phosphate acetyltransferase: Daci_0755.
  Acetate <=> Acetyl-CoA. ATP + Acetate + CoA <=> AMP + Diphosphate + Acetyl-CoA (R00235, EC 6.2.1.1). Catalysed by acetyl-CoA synthetase: Daci_1761, Daci_2747.
  (2R)-3-Sulfolactate => 3-Sulfopyruvate. (2R)-3-Sulfolactate + NAD+ <=> 3-Sulfopyruvate + NADH + H+ (R07136, EC 1.1.1.37). Catalysed by malate dehydrogenase: Daci_2429.
  D-Fructose 6-phosphate => D-Fructose 1,6-bisphosphate. ATP + D-Fructose 6-phosphate <=> ADP + D-Fructose 1,6-bisphosphate (R00756, EC 2.7.1.11). Catalysed by ATP-dependent phosphofructokinase / diphosphate-dependent phosphofructokinase: Daci_5255.
  L-Serine => 5,10-Methylenetetrahydromethanopterin. L-Serine + 5,6,7,8-Tetrahydromethanopterin <=> 5,10-Methylenetetrahydromethanopterin + Glycine + H2O (R09099, EC 2.1.2.1). Catalysed by glycine hydroxymethyltransferase: Daci_3707, Daci_3712, Daci_4955.
  2-Phospho-D-glycerate <=> 3-Phospho-D-glycerate (R01518, EC 5.4.2.11). Catalysed by 2,3-bisphosphoglycerate-dependent phosphoglycerate mutase: Daci_1813; 2,3-bisphosphoglycerate-dependent phosphoglycerate mutase: Daci_1238.
  Formate => CO2. Formate + NAD+ <=> H+ + CO2 + NADH (R00519, EC 1.17.1.9). Catalysed by formate dehydrogenase major subunit: Daci_1861, Daci_3490, Daci_3491; formate dehydrogenase iron-sulfur subunit: Daci_1860, Daci_3489; formate dehydrogenase subunit delta: Daci_1862; formate dehydrogenase subunit gamma: Daci_3488.
  Pyruvate => Phosphoenolpyruvate. ATP + Pyruvate + H2O <=> AMP + Phosphoenolpyruvate + Orthophosphate (R00199, EC 2.7.9.2). Catalysed by pyruvate, water dikinase: Daci_5064.
  S-(Hydroxymethyl)glutathione => S-Formylglutathione. S-(Hydroxymethyl)glutathione + NAD+ <=> S-Formylglutathione + NADH + H+ (R06983, EC 1.1.1.284). Catalysed by S-(hydroxymethyl)glutathione dehydrogenase / alcohol dehydrogenase: Daci_2414.
  S-Formylglutathione => Formate. S-Formylglutathione + H2O <=> Formate + Glutathione (R00527, EC 3.1.2.12). Catalysed by S-formylglutathione hydrolase: Daci_2413.

Compounds on the reference map, across all species:
CO2; Pyruvate; Acetyl-CoA; Acetate; Oxaloacetate; Glycine; Glyoxylate; Formate; L-Serine; Formaldehyde; Phosphoenolpyruvate; L-Tyrosine; D-Fructose 6-phosphate; Tetrahydrofolate; Glycerone phosphate; D-Glyceraldehyde 3-phosphate; Methanol; 5,10-Methylenetetrahydrofolate; (S)-Malate; Hydroxypyruvate; Glycerone; 3-Phospho-D-glycerate; D-Ribulose 5-phosphate; Methylamine; Acetyl phosphate; D-Xylulose 5-phosphate; CO; D-Glycerate; 2-Oxoadipate; D-Fructose 1,6-bisphosphate; Tyramine; Dimethylamine; Trimethylamine; Sulfoacetaldehyde; 2-Phospho-D-glycerate; Methanofuran; Coenzyme F420; Formylmethanofuran; O-Phospho-L-serine; S-Formylglutathione; N-Methyl-L-glutamate; Reduced coenzyme F420; Trimethylamine N-oxide; 5,6,7,8-Tetrahydromethanopterin; 5-Formyl-5,6,7,8-tetrahydromethanopterin; Methane; 3-Phosphonooxypyruvate; Coenzyme M; 2-(Methylthio)ethanesulfonate; 5,10-Methenyltetrahydromethanopterin; L-Malyl-CoA; 5,10-Methylenetetrahydromethanopterin; 5-Methyl-5,6,7,8-tetrahydromethanopterin; Coenzyme B; 5-Amino-6-(1-D-ribitylamino)uracil; Coenzyme M 7-mercaptoheptanoylthreonine-phosphate heterodisulfide; 3-Sulfopyruvate; D-arabino-Hex-3-ulose 6-phosphate; (2R)-O-Phospho-3-sulfolactate; (2R)-3-Sulfolactate; S-(Hydroxymethyl)glutathione; (R)-(Homo)2-citrate; 2-Oxopimelate; 2-Oxosuberate; 7-Oxoheptanoic acid; 7-Mercaptoheptanoic acid; 7-Mercaptoheptanoylthreonine; (-)-threo-Iso(homo)2-citrate; (R)-(Homo)3-citrate; (-)-threo-Iso(homo)3-citrate; 5-Methyl-H4SPT; Tetrahydrosarcinapterin; Coenzyme F420-3; Coenzyme F420-1; Coenzyme F420-0; 7,8-Didemethyl-8-hydroxy-5-deazariboflavin; (2S)-Lactyl-2-diphospho-5'-guanosine; (2S)-2-Phospholactate; cis-(Homo)2-aconitate; cis-(Homo)3-aconitate; gamma-Glutamyltyramine; (5-Formylfuran-3-yl)methyl phosphate; [5-(Aminomethyl)furan-3-yl]methyl phosphate; [5-(Aminomethyl)furan-3-yl]methyl diphosphate; (4-{4-[2-(gamma-L-Glutamylamino)ethyl]phenoxymethyl}furan-2-yl)methanamine; 5-Amino-5-(4-hydroxybenzyl)-6-(D-ribitylimino)-5,6-dihydrouracil; Dehydro coenzyme F420-0; Enolpyruvoyl-2-diphospho-5'-guanosine

Modules complete in this genome:
  Serine biosynthesis, glycerate-3P => serine (M00020)

Related pathways:
  Glycolysis / Gluconeogenesis; Pentose phosphate pathway; Glycine, serine and threonine metabolism; Lysine biosynthesis; Glyoxylate and dicarboxylate metabolism; Other carbon fixation pathways; Riboflavin metabolism; Folate biosynthesis; Nitrogen metabolism; Sulfur metabolism
